Cucsa.272470 targets
Cucumis sativus, PlantRegMap

Method: promoter scan with the factor's binding motif, no further support

Genes with the motif in their promoter (113):
Cucsa.010770, Cucsa.012130, Cucsa.021680, Cucsa.034550, Cucsa.045910, Cucsa.046180, Cucsa.046410, Cucsa.048910, Cucsa.051040, Cucsa.051340, Cucsa.054680, Cucsa.058710, Cucsa.060560, Cucsa.062730, Cucsa.063160, Cucsa.065880, Cucsa.084440, Cucsa.085970, Cucsa.096910, Cucsa.097880, Cucsa.101080, Cucsa.101530, Cucsa.101720, Cucsa.103250, Cucsa.103420,
Cucsa.103670, Cucsa.104420, Cucsa.106870, Cucsa.108010, Cucsa.109280, Cucsa.110030, Cucsa.111620, Cucsa.114170, Cucsa.119640, Cucsa.126300, Cucsa.126960, Cucsa.128580, Cucsa.129350, Cucsa.134690, Cucsa.137650, Cucsa.152810, Cucsa.154520, Cucsa.157400, Cucsa.162270, Cucsa.162810, Cucsa.166990, Cucsa.167380, Cucsa.175950, Cucsa.176480, Cucsa.179450,
Cucsa.181910, Cucsa.184750, Cucsa.197170, Cucsa.197540, Cucsa.201420, Cucsa.205400, Cucsa.212650, Cucsa.221380, Cucsa.237390, Cucsa.237480, Cucsa.238300, Cucsa.240340, Cucsa.244220, Cucsa.245330, Cucsa.250030, Cucsa.250510, Cucsa.257190, Cucsa.257760, Cucsa.258240, Cucsa.261430, Cucsa.261680, Cucsa.265820, Cucsa.273300, Cucsa.274760, Cucsa.275800,
Cucsa.278960, Cucsa.282660, Cucsa.283640, Cucsa.283860, Cucsa.283870, Cucsa.298360, Cucsa.299790, Cucsa.301860, Cucsa.306830, Cucsa.308370, Cucsa.308730, Cucsa.308870, Cucsa.309060, Cucsa.310130, Cucsa.310650, Cucsa.320490, Cucsa.322250, Cucsa.327140, Cucsa.337760, Cucsa.337970, Cucsa.339220, Cucsa.339830, Cucsa.340150, Cucsa.342930, Cucsa.348960,
Cucsa.350720, Cucsa.356030, Cucsa.356830, Cucsa.357390, Cucsa.357430, Cucsa.362380, Cucsa.363510, Cucsa.365750, Cucsa.378870, Cucsa.378880, Cucsa.385180, Cucsa.394690, Cucsa.395700
